1686285.3 (emmamglass/ProbioticsAndWomensHealth): Selenocompound metabolism
Organism: Leucobacter massiliensis
7 reactions and 15 genes.
The model file names no subsystems; reactions are grouped by the subsystem or pathway that their identifiers have in BiGG, VMH, KEGG or MetaCyc, so a group may be only a fragment of its pathway.
The model names genes by KEGG entries, such as psim:KR76_26690. These are probably homologs, not this organism's own genes.

reaction | equation | compartment | EC | gene rule | PMID
Hydrogen selenide:NADP+ oxidoreductase | Selenite + 3 NADPH + 4 H+ <-> 3 H2O + 3 NADP + Selenide | cytosol | 1.8.1.-, 1.8.1.9 | psim:KR76_26690 or ske:Sked_03360 or mhad:B586_16720 or kfv:AS188_07430 or leu:Leucomu_14985 | -
Selenide,Water Dikinase | H2O + ATP + Selenide <-> Selenophosphate + Phosphate + AMP + H+ | cytosol | 2.7.9.3 | hmi:soil367_14190 | -
methaneselenol:NADP+ oxidoreductase | Methylselenic acid + 2 NADPH + 3 H+ <-> Methaneselenol + 2 H2O + 2 NADP | cytosol | 1.8.1.9 | psim:KR76_26690 or ske:Sked_03360 or mhad:B586_16720 or kfv:AS188_07430 or leu:Leucomu_14985 | -
O-phosphorylhomoserine phosphate-lyase (adding selenocysteine) | O-Phosphorylhomoserine + Selenocysteine <-> Selenocystathionine + Phosphate | cytosol | 2.5.1.48 | mfol:DXT68_01430 | -
Selenocystathionine L-homocysteine-lyase (deaminating) | H2O + Selenocystathionine <-> NH3 + Pyruvate + Selenohomocysteine | cytosol | 4.4.1.8 | ltr:EVS81_07485 | -
5-methyltetrahydropteroyltri-L-glutamate:L-selenohomocysteine Se-methyltransferase | 5-Methyltetrahydropteroyltri-L-glutamate + Selenohomocysteine <-> Tetrahydropteroyltri-L-glutamate + Selenomethionine | cytosol | 2.1.1.13, 2.1.1.14 | ldn:H9L06_07310 or gry:D7I44_01340 | -
ATP:selenate adenylyltransferase | Selenate + ATP <-> PPi + Adenylylselenate | cytosol | 2.7.7.4 | bbt:BBta_6984 or cdq:BOQ54_18705 or xau:Xaut_1400 or rpc:RPC_4017 or ckl:CKL_1795 | -